Glycolysis in Falsochrobactrum shanghaiense

Class: Carbohydrate degradation. Proteins placed by automatic annotation (unreviewed entries).

Sub-pathway: D-glyceraldehyde 3-phosphate and glycerone phosphate from D-glucose
Step 2 of 4: glucose-6-phosphate isomerase (EC 5.3.1.9). Genes: pgi (DKP76_01285, A0A316JF08)
  alpha-D-glucose 6-phosphate = beta-D-fructose 6-phosphate [RHEA:11816]
Step 4 of 4: fructose-bisphosphate aldolase (EC 4.1.2.13). Genes: DKP76_12065 (A0A316J6K6), DKP76_04670 (A0A316J8W5)
  beta-D-fructose 1,6-bisphosphate = D-glyceraldehyde 3-phosphate + dihydroxyacetone phosphate [RHEA:14729]

Sub-pathway: D-glyceraldehyde 3-phosphate from glycerone phosphate
Step 1 of 1: triose-phosphate isomerase (EC 5.3.1.1). Genes: tpiA (DKP76_08680, A0A316J9A1), DKP76_12055 (A0A316JA06)
  D-glyceraldehyde 3-phosphate = dihydroxyacetone phosphate [RHEA:18585]

Sub-pathway: pyruvate from D-glyceraldehyde 3-phosphate
Step 2 of 5: phosphoglycerate kinase (EC 2.7.2.3). Genes: pgk (DKP76_15275, A0A316J6Q7)
  (2R)-3-phosphoglycerate + ATP = (2R)-3-phospho-glyceroyl phosphate + ADP [RHEA:14801]
Step 3 of 5: phosphoglycerate mutase (2,3-diphosphoglycerate-dependent) (EC 5.4.2.11); phosphoglycerate mutase (2,3-diphosphoglycerate-independent) (EC 5.4.2.12). Genes: gpmA (DKP76_14545, A0A316JDS8)
  (2R)-2-phosphoglycerate = (2R)-3-phosphoglycerate [RHEA:15901]
Step 4 of 5: phosphopyruvate hydratase (EC 4.2.1.11). Genes: eno (DKP76_08705, A0A316JAZ3)
  (2R)-2-phosphoglycerate = phosphoenolpyruvate + H2O [RHEA:10164]
Step 5 of 5: pyruvate kinase (EC 2.7.1.40). Genes: pyk (DKP76_15200, A0A316J5A5)
  pyruvate + ATP = phosphoenolpyruvate + ADP + H(+) [RHEA:18157]
